MapMan bin: Protein biosynthesis > ribosome biogenesis > small ribosomal subunit (SSU) > SSU processome > pre-40S ribosomal subunit nuclear export
Species: Calamus simplicifolius
Database: MapMan bin assignment (PLAZA 5.0)
Identifier: 17.1.3.2.2
Parent bin: Protein biosynthesis > ribosome biogenesis > small ribosomal subunit (SSU) > SSU processome
Child terms with annotated genes: Protein biosynthesis > ribosome biogenesis > small ribosomal subunit (SSU) > SSU processome > pre-40S ribosomal subunit nuclear export > export factor (Ltv1) (2); Protein biosynthesis > ribosome biogenesis > small ribosomal subunit (SSU) > SSU processome > pre-40S ribosomal subunit nuclear export > export factor (Dim2) (1); Protein biosynthesis > ribosome biogenesis > small ribosomal subunit (SSU) > SSU processome > pre-40S ribosomal subunit nuclear export > protein kinase (RIO2) (2)

Protein biosynthesis > ribosome biogenesis > small ribosomal subunit (SSU) > SSU processome > pre-40S ribosomal subunit nuclear export > export factor (Ltv1) (2):
CALSI_Maker00034619, CALSI_Maker00020141

Protein biosynthesis > ribosome biogenesis > small ribosomal subunit (SSU) > SSU processome > pre-40S ribosomal subunit nuclear export > export factor (Dim2) (1):
CALSI_Maker00036838

Protein biosynthesis > ribosome biogenesis > small ribosomal subunit (SSU) > SSU processome > pre-40S ribosomal subunit nuclear export > protein kinase (RIO2) (2):
CALSI_Maker00020808, CALSI_Maker00031223
